Organism: Haloarcula vallismortis ATCC 29715. Proteins placed by automatic annotation (unreviewed entries).

Sub-pathway: chorismate from D-erythrose 4-phosphate and phosphoenolpyruvate
Step 3 of 7: 3-dehydroquinate dehydratase (EC 4.2.1.10). Genes: aroD (C437_12108, M0JER0)
  3-dehydroquinate = 3-dehydroshikimate + H2O [RHEA:21096]
Step 4 of 7: shikimate dehydrogenase (NADP(+)) (EC 1.1.1.25). Genes: aroE (C437_10206, M0JG92)
  shikimate + NADP(+) = 3-dehydroshikimate + NADPH + H(+) [RHEA:17737]
Step 5 of 7: shikimate kinase (EC 2.7.1.71). Genes: aroK (C437_15511, M0J274)
  shikimate + ATP = 3-phosphoshikimate + ADP + H(+) [RHEA:13121]
Step 6 of 7: 3-phosphoshikimate 1-carboxyvinyltransferase (EC 2.5.1.19). Genes: aroA (C437_09788, M0JIA0)
  3-phosphoshikimate + phosphoenolpyruvate = 5-O-(1-carboxyvinyl)-3-phosphoshikimate + phosphate [RHEA:21256]
Step 7 of 7: chorismate synthase (EC 4.2.3.5). Genes: aroC (C437_09798, M0JFG0)
  5-O-(1-carboxyvinyl)-3-phosphoshikimate = chorismate + phosphate [RHEA:21020]

Pathway: chorismate biosynthesis (metabolic intermediate biosynthesis) in Haloarcula vallismortis ATCC 29715.
